Glutathione biosynthesis in Komagataella phaffii CBS 7435

Class: Sulfur metabolism. Proteins placed by automatic annotation (unreviewed entries).

Sub-pathway: glutathione from L-cysteine and L-glutamate
Step 1 of 2: glutamate--cysteine ligase (EC 6.3.2.2). Genes: GSH1 (PP7435_Chr1-0494, F2QMJ9)
  L-cysteine + L-glutamate + ATP = gamma-L-glutamyl-L-cysteine + ADP + phosphate + H(+) [RHEA:13285]
Step 2 of 2: glutathione synthase (EC 6.3.2.3). Genes: GSH2 (PP7435_Chr1-1299, F2QPU0)
  gamma-L-glutamyl-L-cysteine + glycine + ATP = glutathione + ADP + phosphate + H(+) [RHEA:13557]
